Organism: Legionella drancourtii LLAP12. Proteins placed by automatic annotation (unreviewed entries).

Sub-pathway: UMP from uracil
Step 1 of 1: uracil phosphoribosyltransferase (EC 2.4.2.9). Genes: LDG_7405 (G9EQ59)
  UMP + diphosphate = 5-phospho-alpha-D-ribose 1-diphosphate + uracil [RHEA:13017]

Sub-pathway: UMP from uridine
Step 1 of 1: uridine/cytidine kinase (EC 2.7.1.48). Genes: udk (LDG_6351, G9EM87)
  uridine + ATP = UMP + ADP + H(+) [RHEA:16825]
  cytidine + ATP = CMP + ADP + H(+) [RHEA:24674]

Pathway: UMP biosynthesis via salvage pathway (pyrimidine metabolism) in Legionella drancourtii LLAP12.
